Type IX secretion/gliding motility system in Parvimonas micra KCOM 1535 ChDC B708

Genome GCF_000800295.1 (Tissierellia); 1 of 17 orthologous groups present.

- CTD-B, Type IX system secreted protein, contains C-terminal sorting domain type B (COG6085): NW74_RS00080 (WP_041953142.1, 1590 aa)
Not found in this genome: PorK (COG6063), PorL (COG6064), PorM (COG6065), PorN (COG6066), PorP (COG6067), PorQ (COG6068), PorT (COG6069), PorU (COG6070), PorV (COG6071), PorW (COG6072), Plug (COG6074), PorX (COG6076), SprA (COG6073), SprB (COG6075), CTD-A (COG6083), CTD-C (COG6086)
